Phosphatidylcholine biosynthesis in Agrocybe pediades

Class: Phospholipid metabolism. Proteins placed by automatic annotation (unreviewed entries).

Member: phosphatidylethanolamine N-methyltransferase (EC 2.1.1.17). Genes: D9613_003943 (A0A8H4QJ14)
  a 1,2-diacyl-sn-glycero-3-phosphoethanolamine + S-adenosyl-L-methionine = a 1,2-diacyl-sn-glycero-3-phospho-N-methylethanolamine + S-adenosyl-L-homocysteine + H(+) [RHEA:11164]
Member: protein-S-isoprenylcysteine O-methyltransferase (EC 2.1.1.100). Genes: D9613_007565 (A0A8H4QLU4), D9613_011096 (A0A8H4VM35)
  [protein]-C-terminal S-[(2E,6E)-farnesyl]-L-cysteine + S-adenosyl-L-methionine = [protein]-C-terminal S-[(2E,6E)-farnesyl]-L-cysteine methyl ester + S-adenosyl-L-homocysteine [RHEA:21672]
Member: phosphatidyl-N-methylethanolamine N-methyltransferase (EC 2.1.1.71). Genes: D9613_004007 (A0A8H4QJ87)
  a 1,2-diacyl-sn-glycero-3-phospho-N,N-dimethylethanolamine + S-adenosyl-L-methionine = a 1,2-diacyl-sn-glycero-3-phosphocholine + S-adenosyl-L-homocysteine + H(+) [RHEA:32739]
  a 1,2-diacyl-sn-glycero-3-phospho-N-methylethanolamine + S-adenosyl-L-methionine = a 1,2-diacyl-sn-glycero-3-phospho-N,N-dimethylethanolamine + S-adenosyl-L-homocysteine + H(+) [RHEA:32735]
Other members. Genes: D9613_011130 (A0A8H4QKQ3)
